Organism: Ceratophyllum demersum
Source: MapMan bin assignment (PLAZA 5.0)

Genes assigned to this bin (2):
- CDE02G0282
- CDE09G1154

MapMan bin: Protein homeostasis > ubiquitin-proteasome system > membrane-associated protein degradation > ER-associated protein degradation (ERAD) > HRD1 E3 ubiquitin ligase complex > E2 ubiquitin-conjugating component Ubc7/13/14
Identifier: 19.2.4.2.1.2
Parent bin: Protein homeostasis > ubiquitin-proteasome system > membrane-associated protein degradation > ER-associated protein degradation (ERAD) > HRD1 E3 ubiquitin ligase complex
